Transport, Outer Membrane in Syntrophomonas zehnderi OL 4
Subsystem of EMBL GEMs Syntrophomonas zehnderi OL 4, a genome-scale metabolic model of Syntrophomonas zehnderi OL 4. It holds 12 reactions and 1 gene.
The model file names no subsystems; reactions are grouped by the subsystem or pathway that their identifiers have in BiGG, VMH, KEGG or MetaCyc, so a group may be only a fragment of its pathway.

reaction | equation | compartment | EC | gene rule | PMID
3-methylbutanoic acid transport via diffusion (extracellular to periplasm) | 3-Methylbutanoic acid [extracellular space] ⇌ 3-Methylbutanoic acid [periplasm] | several | - | WP_046499469.1 | -
Arsenate transporter (extracellular to periplasm) | Arsenate [extracellular space] ⇌ Arsenate [periplasm] | several | - | WP_046499469.1 | -
Benzoate transport via diffusion (extracellular to periplasm) | Benzoate [extracellular space] ⇌ Benzoate [periplasm] | several | - | WP_046499469.1 | -
Fatty acid (dodecanoate) transport via facilitated irreversible diffusion (extracellular to periplasm) | Dodecanoate (n-C12:0) [extracellular space] → Dodecanoate (n-C12:0) [periplasm] | several | - | - | -
Guanine transport via diffusion (extracellular to periplasm) | Guanine [extracellular space] ⇌ Guanine [periplasm] | several | - | WP_046499469.1 | -
Hexadecanoate transport via facilitated irreversible diffusion (extracellular to periplasm) | Hexadecanoate (n-C16:0) [extracellular space] → Hexadecanoate (n-C16:0) [periplasm] | several | - | - | -
Isobutyrate transport via diffusion (extracellular to periplasm) | Isobutyrate [extracellular space] ⇌ Isobutyrate [periplasm] | several | - | WP_046499469.1 | -
Octadecanoate transport via facilitated irreversible diffusion (extracellular to periplasm) | Octadecanoate (n-C18:0) [extracellular space] → Octadecanoate (n-C18:0) [periplasm] | several | - | - | -
Octadecenoate (n-C18:1) transport via facilitated irreversible diffusion (extracellular to periplasm) | Octadecenoate (n-C18:1) [extracellular space] → Octadecenoate (n-C18:1) [periplasm] | several | - | - | -
Protoheme transport irreversible out via diffusion (periplasm to extracellular) | Protoheme [periplasm] → Protoheme [extracellular space] | several | - | - | -
Toluene  outer membrane porin transport | Toluene [extracellular space] ⇌ Toluene [periplasm] | several | - | WP_046499469.1 | -
Tetradecanoate transport via facilitated irreversible diffusion (extracellular to periplasm) | Tetradecanoate (n-C14:0) [extracellular space] → Tetradecanoate (n-C14:0) [periplasm] | several | - | - | -